Photobacterium_phosphoreum_S39_bc34 (TheMEMOLab/SalmonMicrobialGenomeAtlas_SMGA): Folate metabolism
Organism: Photobacterium phosphoreum
23 reactions and 19 genes.

1. 4-amino-4-deoxychorismate synthase (ADCS), EC 2.6.1.85
   chorismate + L-glutamine → 4-amino-4-deoxychorismate + L-glutamate  (cytosol)
   Genes: Photobacterium_phosphoreum_S39_bc34__testmultiplegenomes.RAST.CDS.2070 or Photobacterium_phosphoreum_S39_bc34__testmultiplegenomes.RAST.CDS.770

2. 4-aminobenzoate synthase (ADCL), EC 4.1.3.38
   4-amino-4-deoxychorismate → 4-Aminobenzoate + H+ + Pyruvate  (cytosol)
   Genes: Photobacterium_phosphoreum_S39_bc34__testmultiplegenomes.RAST.CDS.2836

3. dihydropteroate synthase (DHPS)
   2-Amino-4-hydroxy-6-hydroxymethyl-7,8-dihydropteridine + 4-Aminobenzoate → Dihydropteroate + H2O  (cytosol)
   Genes: Photobacterium_phosphoreum_S39_bc34__testmultiplegenomes.RAST.CDS.1368 or (Photobacterium_phosphoreum_S39_bc34__testmultiplegenomes.RAST.CDS.1511 or Photobacterium_phosphoreum_S39_bc34__testmultiplegenomes.RAST.CDS.2249)

4. dihydrofolate synthase (DHFS), EC 6.3.2.12, 6.3.2.17
   ATP + Dihydropteroate + L-glutamate → ADP + 7,8-Dihydrofolate + H+ + phosphate  (cytosol)
   Genes: Photobacterium_phosphoreum_S39_bc34__testmultiplegenomes.RAST.CDS.2653 and Photobacterium_phosphoreum_S39_bc34__testmultiplegenomes.RAST.CDS.2653

5. dihydrofolate reductase (DHFOR2)
   7,8-Dihydrofolate + NADP+ ⇌ Folate + NADPH  (cytosol)
   Genes: Photobacterium_phosphoreum_S39_bc34__testmultiplegenomes.RAST.CDS.1545

6. Dihydrofolate Reductase (DHFR), EC 1.5.1.3
   7,8-Dihydrofolate + H+ + NADPH ⇌ NADP+ + 5,6,7,8-Tetrahydrofolate  (cytosol)
   Genes: Photobacterium_phosphoreum_S39_bc34__testmultiplegenomes.RAST.CDS.1545

7. Formate-Tetrahydrofolate Ligase (FTHFL)
   ATP + Formate + 5,6,7,8-Tetrahydrofolate → 10-Formyltetrahydrofolate + ADP + phosphate  (cytosol)
   Genes: Photobacterium_phosphoreum_S39_bc34__testmultiplegenomes.RAST.CDS.2554

8. Folylpolyglutamate Synthetase (10Fthf) (FPGS7)
   10-Formyltetrahydrofolate + ATP + 4 L-glutamate → 10-formyltetrahydrofolate-[Glu](5) + ADP + 3 H2O + H+ + phosphate  (cytosol)
   Genes: Photobacterium_phosphoreum_S39_bc34__testmultiplegenomes.RAST.CDS.2653 and Photobacterium_phosphoreum_S39_bc34__testmultiplegenomes.RAST.CDS.2653

9. formyltetrahydrofolate deformylase (FTHFD), EC 3.5.1.10
   10-Formyltetrahydrofolate + H2O → Formate + H+ + 5,6,7,8-Tetrahydrofolate  (cytosol)
   Genes: Photobacterium_phosphoreum_S39_bc34__testmultiplegenomes.RAST.CDS.937

10. rxn03005 (THFHL)
   N2-Formyl-N1-(5-phospho-D-ribosyl)glycinamide + 2 H+ + 5,6,7,8-Tetrahydrofolate ⇌ N1-(5-Phospho-D-ribosyl)glycinamide + H2O + 5,10-Methenyltetrahydrofolate  (cytosol)
   Genes: Photobacterium_phosphoreum_S39_bc34__testmultiplegenomes.RAST.CDS.2466

11. aminomethyltransferase (FOMETR)
   5-formyltetrahydrofolate(2-) + H+ ⇌ H2O + 5,10-Methenyltetrahydrofolate  (cytosol)
   Genes: Photobacterium_phosphoreum_S39_bc34__testmultiplegenomes.RAST.CDS.1209

12. Methenyltetrahydrofolate Cyclohydrolase (MTHFC), EC 1.5.1.15, 3.5.4.9
   H2O + 5,10-Methenyltetrahydrofolate ⇌ 10-Formyltetrahydrofolate + H+  (cytosol)
   Genes: Photobacterium_phosphoreum_S39_bc34__testmultiplegenomes.RAST.CDS.2661

13. Methylenetetrahydrofolate Dehydrogenase (NADP) (MTHFD), EC 1.5.1.5
   5,10-Methylenetetrahydrofolate + NADP+ ⇌ 5,10-Methenyltetrahydrofolate + NADPH  (cytosol)
   Genes: Photobacterium_phosphoreum_S39_bc34__testmultiplegenomes.RAST.CDS.2661

14. dihydropteroate synthase (FOLD3), EC 2.5.1.15
   2-Amino-4-hydroxy-6-hydroxymethyl-7,8-dihydropteridine diphosphate + 4-Aminobenzoate → Dihydropteroate + Diphosphate  (cytosol)
   Genes: Photobacterium_phosphoreum_S39_bc34__testmultiplegenomes.RAST.CDS.1368 or (Photobacterium_phosphoreum_S39_bc34__testmultiplegenomes.RAST.CDS.2249 or Photobacterium_phosphoreum_S39_bc34__testmultiplegenomes.RAST.CDS.1511)

15. alkaline phosphatase (Dihydroneopterin) (AKP1), EC 3.1.3.1
   7,8-dihydroneopterin 3-triphosphate(4-) + 3 H2O → Dihydroneopterin + 2 H+ + 3 phosphate  (cytosol)
   Genes: Photobacterium_phosphoreum_S39_bc34__testmultiplegenomes.RAST.CDS.663

16. dihydroneopterin aldolase (DHNPA)
   Dihydroneopterin → 2-Amino-4-hydroxy-6-hydroxymethyl-7,8-dihydropteridine + glycolaldehyde  (cytosol)
   Genes: Photobacterium_phosphoreum_S39_bc34__testmultiplegenomes.RAST.CDS.1512

17. 2-amino-4-hydroxy-6-hydroxymethyldihydropteridine diphosphokinase (HPPK)
   2-Amino-4-hydroxy-6-hydroxymethyl-7,8-dihydropteridine + ATP → 2-Amino-4-hydroxy-6-hydroxymethyl-7,8-dihydropteridine diphosphate + AMP + H+  (cytosol)
   Genes: Photobacterium_phosphoreum_S39_bc34__testmultiplegenomes.RAST.CDS.2249 or Photobacterium_phosphoreum_S39_bc34__testmultiplegenomes.RAST.CDS.1511

18. 5-Formethyltetrahydrofolate Cyclo-Ligase (FTHFCL), EC 6.3.3.2
   5-formyltetrahydrofolate(2-) + ATP → ADP + 5,10-Methenyltetrahydrofolate + phosphate  (cytosol)
   Genes: Photobacterium_phosphoreum_S39_bc34__testmultiplegenomes.RAST.CDS.2304

19. methylenetetrahydrofolate reductase NADPH2 (METFR)
   5-Methyltetrahydrofolate + NADP+ ⇌ 2 H+ + 5,10-Methylenetetrahydrofolate + NADPH  (cytosol)
   Genes: Photobacterium_phosphoreum_S39_bc34__testmultiplegenomes.RAST.CDS.3504

20. GTP 7, 8-8, 9-Dihydrolase (r0120), EC 3.5.4.16
   GTP + H2O → Formamidopyrimidine nucleoside triphosphate  (cytosol)
   Genes: Photobacterium_phosphoreum_S39_bc34__testmultiplegenomes.RAST.CDS.487

21. Formamidopyrimidine Nucleoside Triphosphate 7, 8-8, 9-Dihydrolase (r0775), EC 3.5.4.16
   Formamidopyrimidine nucleoside triphosphate + H2O → 2,5-Diaminopyrimidine nucleoside triphosphate + Formate + H+  (cytosol)
   Genes: Photobacterium_phosphoreum_S39_bc34__testmultiplegenomes.RAST.CDS.487

22. GTP 7, 8-8, 9-Dihydrolase (r0777), EC 3.5.4.16
   2,5-Diaminopyrimidine nucleoside triphosphate → 2,5-Diamino-6-(5-triphosphoryl-3,4-trihydroxy-2-oxopentyl)- amino-4-oxopyrimidine  (cytosol)
   Genes: Photobacterium_phosphoreum_S39_bc34__testmultiplegenomes.RAST.CDS.487

23. 2-Amino-4-Hydroxy-6- (Erythro-1, 2, 3-Trihydroxypropyl) Dihydropteridine Triphosphate 7, 8-8, 9-Dihydrolase (r0708), EC 3.5.4.16
   7,8-dihydroneopterin 3-triphosphate(4-) + H2O → 2,5-Diamino-6-(5-triphosphoryl-3,4-trihydroxy-2-oxopentyl)- amino-4-oxopyrimidine  (cytosol)
   Genes: Photobacterium_phosphoreum_S39_bc34__testmultiplegenomes.RAST.CDS.959 or Photobacterium_phosphoreum_S39_bc34__testmultiplegenomes.RAST.CDS.487